Organism: Equus caballus

Receptors in cell-cell communication lists:
1. IL27RA: listed by ConnectomeDB2025; inferred from the human pair; PMID 12121660
2. IL6ST: listed by ConnectomeDB2025; inferred from the human pair; PMID 21057510

Ligand: IL27